Mannan Metabolism in Halanaerobium salsuginis ATCC 51327
Subsystem of EMBL GEMs Halanaerobium salsuginis ATCC 51327, a genome-scale metabolic model of Halanaerobium salsuginis ATCC 51327. It holds 3 reactions and 1 gene.
The model file names no subsystems; reactions are grouped by the subsystem or pathway that their identifiers have in BiGG, VMH, KEGG or MetaCyc, so a group may be only a fragment of its pathway.

- H2O + Mannotetraose => D-Mannose + Mannotriose (beta-1,4) in the cytosol. Mannase, encoded by WP_089859468.1.
- H2O + Mannotriose (beta-1,4) => D-Mannose + Mannobiose (beta-1,4) in the cytosol. Mannase, encoded by WP_089859468.1.
- H2O + Mannobiose (beta-1,4) => 2 D-Mannose in the cytosol. Mannase, encoded by WP_089859468.1.